# RNA processing > organelle machinery > RNA modification

Organism: Oryza sativa ssp. indica
Source: MapMan bin assignment (PLAZA 5.0)

RNA processing > organelle machinery > RNA modification > tRNA modification (2):
OsR498G0305311100.01, OsR498G0816057100.01

RNA processing > organelle machinery > RNA modification > rRNA methylation (1):
OsR498G0202926700.01

RNA processing > organelle machinery > RNA modification > C-to-U RNA editing (63):
OsR498G0100254000.01, OsR498G0100343800.01, OsR498G0100672300.01, OsR498G0100736700.01, OsR498G0101029900.01, OsR498G0101254300.01, OsR498G0101336300.01, OsR498G0101437600.01, OsR498G0101506700.01, OsR498G0101660900.01, OsR498G0101958100.01, OsR498G0102206700.01, OsR498G0102331600.01, OsR498G0102573300.01, OsR498G0102738500.01, OsR498G0203448500.01, OsR498G0204706700.01, OsR498G0204841800.01, OsR498G0306451100.01, OsR498G0306654200.01, OsR498G0306906900.01, OsR498G0306917500.01, OsR498G0307242800.01, OsR498G0307346800.01, OsR498G0407632800.01,
OsR498G0408611000.01, OsR498G0408737800.01, OsR498G0408799700.01, OsR498G0408886200.01, OsR498G0409224500.01, OsR498G0510003100.01, OsR498G0510825100.01, OsR498G0510924800.01, OsR498G0511385100.01, OsR498G0611498500.01, OsR498G0611513900.01, OsR498G0611740600.01, OsR498G0611931900.01, OsR498G0612388200.01, OsR498G0713398700.01, OsR498G0713671300.01, OsR498G0713792500.01, OsR498G0714065600.01, OsR498G0714537100.01, OsR498G0714667400.01, OsR498G0714942400.01, OsR498G0815140200.01, OsR498G0815140400.01, OsR498G0916756400.01, OsR498G0917441800.01,
OsR498G0917778400.01, OsR498G1018658200.01, OsR498G1018800100.01, OsR498G1019115200.01, OsR498G1019186300.01, OsR498G1119621400.01, OsR498G1120016500.01, OsR498G1120233300.01, OsR498G1120413700.01, OsR498G1120686600.01, OsR498G1221004000.01, OsR498G1221022200.01, OsR498G1221670300.01

RNA processing > organelle machinery > RNA modification > A-to-I RNA editing (1):
OsR498G0612354800.01

Identifier: 16.11.3
Parent bin: RNA processing > organelle machinery
Child terms with annotated genes: RNA processing > organelle machinery > RNA modification > tRNA modification (2); RNA processing > organelle machinery > RNA modification > rRNA methylation (1); RNA processing > organelle machinery > RNA modification > C-to-U RNA editing (63); RNA processing > organelle machinery > RNA modification > A-to-I RNA editing (1)
